Pathway: Steroid degradation - Salicibibacter halophilus
KEGG pathway sale00984
Organism: Salicibibacter halophilus (Prokaryotes > Bacteria > Bacilli > Salicibibacter)
Genes are placed on KEGG's reference pathway by orthology. The organism may not use every step.
Class: Metabolism > Xenobiotics biodegradation and metabolism

## Reactions
- 3-[(3aS,4S,5R,7aS)-5-Hydroxy-7a-methyl-1-oxooctahydro-1H-inden-4-yl]-3-oxopropanoyl-CoA => Acetyl-CoA + (3aS,4S,5R,7aS)-5-Hydroxy-7a-methyl-1-oxooctahydro-1H-indene-4-carboxyl-CoA. 3-[(3aS,4S,5R,7aS)-5-Hydroxy-7a-methyl-1-oxooctahydro-1H-inden-4-yl]-3-oxopropanoyl-CoA + CoA <=> (3aS,4S,5R,7aS)-5-Hydroxy-7a-methyl-1-oxooctahydro-1H-indene-4-carboxyl-CoA + Acetyl-CoA (R13479, EC 2.3.1.16). Catalysed by acetyl-CoA acyltransferase: EPH95_09325, EPH95_13380, EPH95_16450.
- 9-Carboxy-6-methyl-3,7-dioxononanoyl-CoA => Acetyl-CoA + 7-Carboxy-4-methyl-5-oxoheptanoyl-CoA. 9-Carboxy-6-methyl-3,7-dioxononanoyl-CoA + CoA <=> 7-Carboxy-4-methyl-5-oxoheptanoyl-CoA + Acetyl-CoA (R13483, EC 2.3.1.16). Catalysed by acetyl-CoA acyltransferase: EPH95_09325, EPH95_13380, EPH95_16450.
- Propanal <=> Propanoyl-CoA. Propanal + NAD+ + CoA <=> Propanoyl-CoA + NADH + H+ (R09097, EC 1.2.1.87). Catalysed by acetaldehyde/propanal dehydrogenase: EPH95_15035.
- 3,24-Dioxocholest-4-en-26-oyl-CoA => Propanoyl-CoA + 3-Oxochol-4-en-24-oyl-CoA. 3,24-Dioxocholest-4-en-26-oyl-CoA + CoA <=> 3-Oxochol-4-en-24-oyl-CoA + Propanoyl-CoA (R13467, EC 2.3.1.16). Catalysed by acetyl-CoA acyltransferase: EPH95_09325, EPH95_13380, EPH95_16450.
- 3,22-Dioxochol-4-en-24-oyl-CoA => Acetyl-CoA + 3-Oxopregnene-20-carboxyl-CoA. 3,22-Dioxochol-4-en-24-oyl-CoA + CoA <=> 3-Oxopregnene-20-carboxyl-CoA + Acetyl-CoA (R13471, EC 2.3.1.16). Catalysed by acetyl-CoA acyltransferase: EPH95_09325, EPH95_13380, EPH95_16450.
